Arginine and proline metabolism in Bordetella avium 197N
Subsystem of EMBL GEMs Bordetella avium 197N, a genome-scale metabolic model of Bordetella avium 197N. It holds 29 reactions and 32 genes.
The model file names no subsystems; reactions are grouped by the subsystem or pathway that their identifiers have in BiGG, VMH, KEGG or MetaCyc, so a group may be only a fragment of its pathway.

reaction | equation | compartment | EC | gene rule | PMID
ACODA: Acetylornithine deacetylase | N2-Acetyl-L-ornithine + H2O → Acetate + Ornithine | cytosol | 3.5.1.16 | argE [WP_012416785_1] | -
OCBT: Ornithine carbamoyltransferase | Carbamoyl phosphate + Ornithine ⇌ L-Citrulline + H+ + Phosphate | cytosol | 2.1.3.3 | argF [WP_012417778_1] | -
ARGSS: Argininosuccinate synthase | L-Aspartate + ATP + L-Citrulline → AMP + N(omega)-(L-Arginino)succinate + H+ + Diphosphate | cytosol | 6.3.4.5 | argG [WP_012417779_1] | -
ARGSL: Argininosuccinate lyase | N(omega)-(L-Arginino)succinate ⇌ L-Arginine + Fumarate | cytosol | 4.3.2.1 | argH [WP_012417306_1] or argG [WP_012417779_1] | -
ARGDC: Arginine decarboxylase | L-Arginine + H+ → Agmatine + CO2 | cytosol | 4.1.1.19 | WP_012418330.1 | -
ARUH: L Arginine pyruvate transaminase | L-Arginine + Pyruvate ⇌ L-Alanine + 2-Oxoarginine | cytosol | 2.6.1.84 | pdxR [WP_012417177_1] | -
OARGDC: Oxoarginine decarboxylase | H+ + 2-Oxoarginine → CO2 + 4-Guanidinobutanal | cytosol | 4.1.1.75 | - | -
GDBTALDH: 4 Guanidinobutanoate | H2O + Nicotinamide adenine dinucleotide + 4-Guanidinobutanal → 2 H+ + Nicotinamide adenine dinucleotide - reduced + 4 Guanidinobutanoate | cytosol | 1.2.1.54 | U0029_RS07045 [WP_012417865_1] | -
GUDBUTNAH: 4-Guanidinobutanoate amidinohydrolase | H2O + 4 Guanidinobutanoate → 4-Aminobutanoate + Urea | cytosol | 3.5.3.7 | U0029_RS12940 [WP_012416586_1] | -
ABTA: 4-aminobutyrate transaminase | 4-Aminobutanoate + 2-Oxoglutarate → L-Glutamate + Succinic semialdehyde | cytosol | 2.6.1.19 | U0029_RS07525 [WP_012417777_1] or gabT [WP_012417860_1] or U0029_RS04725 [WP_012418201_1] | -
ACGS: N-acetylglutamate synthase | Acetyl-CoA + L-Glutamate → N-Acetyl-L-glutamate + Coenzyme A + H+ | cytosol | 2.3.1.1 | argA [WP_012417903_1] or WP_012418674.1 | -
ACGK: Acetylglutamate kinase | N-Acetyl-L-glutamate + ATP → N-Acetyl-L-glutamyl 5-phosphate + ADP | cytosol | 2.7.2.8 | WP_012418805.1 | -
AGPR: N-acetyl-g-glutamyl-phosphate reductase | N-Acetyl-L-glutamate 5-semialdehyde + Nicotinamide adenine dinucleotide phosphate + Phosphate ⇌ N-Acetyl-L-glutamyl 5-phosphate + H+ + Nicotinamide adenine dinucleotide phosphate - reduced | cytosol | 1.2.1.38 | WP_012416458.1 or argC [WP_012418607_1] | -
ACOTA: Acetylornithine transaminase | N2-Acetyl-L-ornithine + 2-Oxoglutarate ⇌ N-Acetyl-L-glutamate 5-semialdehyde + L-Glutamate | cytosol | 2.6.1.11 | U0029_RS07525 [WP_012417777_1] or U0029_RS00195 [WP_012419011_1] | -
NACODA: N-acetylornithine deacetylase | N-Acetyl-L-glutamate 5-semialdehyde + H2O → Acetate + L-Glutamate 5-semialdehyde | cytosol | - | argE [WP_012416785_1] | -
G5SADs: L-glutamate 5-semialdehyde dehydratase (spontaneous) | L-Glutamate 5-semialdehyde → 1-Pyrroline-5-carboxylate + H+ + H2O | cytosol | - | none (spontaneous) | -
P5CD: 1-pyrroline-5-carboxylate dehydrogenase | 1-Pyrroline-5-carboxylate + 2 H2O + Nicotinamide adenine dinucleotide → L-Glutamate + H+ + Nicotinamide adenine dinucleotide - reduced | cytosol | 1.5.1.12 | WP_012417066.1 or putA [WP_012417750_1] | -
GLU5K: Glutamate 5-kinase | ATP + L-Glutamate → ADP + L-Glutamate 5-phosphate | cytosol | 2.7.2.11 | proB [WP_012415959_1] | -
G5SD: Glutamate-5-semialdehyde dehydrogenase | L-Glutamate 5-phosphate + H+ + Nicotinamide adenine dinucleotide phosphate - reduced → L-Glutamate 5-semialdehyde + Nicotinamide adenine dinucleotide phosphate + Phosphate | cytosol | 1.2.1.41 | WP_012418152.1 | -
P5CR: Pyrroline-5-carboxylate reductase | 1-Pyrroline-5-carboxylate + 2 H+ + Nicotinamide adenine dinucleotide phosphate - reduced → Nicotinamide adenine dinucleotide phosphate + L-Proline | cytosol | 1.5.1.2 | WP_012417566.1 | -
PROD2: Proline dehydrogenase | Flavin adenine dinucleotide oxidized + L-Proline → 1-Pyrroline-5-carboxylate + Flavin adenine dinucleotide reduced + H+ | cytosol | 1.5.99.8 | WP_012417066.1 or putA [WP_012417750_1] | -
SSALx: Succinate-semialdehyde dehydrogenase (NAD) | H2O + Nicotinamide adenine dinucleotide + Succinic semialdehyde → 2 H+ + Nicotinamide adenine dinucleotide - reduced + Succinate | cytosol | 1.2.1.24 | U0029_RS02570 [WP_012418542_1] or WP_039051716.1 | -
SSALy: Succinate-semialdehyde dehydrogenase (NADP) | H2O + Nicotinamide adenine dinucleotide phosphate + Succinic semialdehyde → 2 H+ + Nicotinamide adenine dinucleotide phosphate - reduced + Succinate | cytosol | 1.2.1.79 | U0029_RS16935 [WP_012415749_1] or WP_039051716.1 | -
ORNCD: Ornithine cyclodeaminase | Ornithine → Ammonium + L-Proline | cytosol | 4.3.1.12 | WP_012417081.1 or WP_039051426.1 | -
ORNTA: Ornithine transaminase | 2-Oxoglutarate + Ornithine → L-Glutamate + L-Glutamate 5-semialdehyde | cytosol | 2.6.1.13 | U0029_RS00195 [WP_012419011_1] | -
AMPTASEPG: Aminopeptidase (pro-gly) | H2O + L-Prolinylglycine → Glycine + L-Proline | cytosol | - | WP_012416820.1 or WP_012417821.1 | -
CBPS: Carbamoyl-phosphate synthase (glutamine-hydrolysing) | 2 ATP + L-Glutamine + H2O + Bicarbonate → 2 ADP + Carbamoyl phosphate + L-Glutamate + 2 H+ + Phosphate | cytosol | 6.3.5.5 | carB [WP_012416608_1] or WP_086935822.1 or (carB [WP_012416608_1] and WP_086935822.1) | -
PTRCTA: Putrescine Transaminase | 2-Oxoglutarate + Putrescine → 4-Aminobutanal + L-Glutamate | cytosol | 2.6.1.82 | - | -
ABUTD: Aminobutyraldehyde dehydrogenase | 4-Aminobutanal + H2O + Nicotinamide adenine dinucleotide → 4-Aminobutanoate + 2 H+ + Nicotinamide adenine dinucleotide - reduced | cytosol | 1.2.1.3 | WP_012417576.1 | -